Pathway: Biosynthesis of various plant secondary metabolites - Pseudomonas trivialis
KEGG pathway ptv00999
Organism: Pseudomonas trivialis (Prokaryotes > Bacteria > other Gammaproteobacteria > Pseudomonas)
Projected from a reference pathway through KEGG orthologs, so not all of it need apply to this organism.
Class: Metabolism > Biosynthesis of other secondary metabolites

Reactions
  L-Methionine => S-Adenosyl-L-methionine. Orthophosphate + Diphosphate + S-Adenosyl-L-methionine <=> ATP + L-Methionine + H2O (R00177, EC 2.5.1.6). Catalysed by S-adenosylmethionine synthetase: AA957_16505.
  cis-beta-D-Glucosyl-2-hydroxycinnamate => cis-2-Hydroxycinnamate. cis-beta-D-Glucosyl-2-hydroxycinnamate + H2O <=> cis-2-Hydroxycinnamate + D-Glucose (R04998, EC 3.2.1.21). Catalysed by beta-glucosidase: AA957_07125, AA957_24495.
  3-Dehydroshikimate => 3,5-Dehydroshikimate. 3-Dehydroshikimate + NADP+ <=> 3,5-Dehydroshikimate + NADPH + H+ (R12885, EC 1.1.1.25). Catalysed by shikimate dehydrogenase: aroE (AA957_14315).
